Purine metabolism - Pectobacterium odoriferum
KEGG pathway pcv00230
Organism: Pectobacterium odoriferum (Prokaryotes > Bacteria > Enterobacteria > Pectobacterium)
The steps and any description are KEGG's general ones. This genome's genes are matched to them by orthology.
Class: Metabolism > Nucleotide metabolism

De novo purine biosynthesis, PRPP + glutamine => IMP (module M00048, complete in this genome):
1) 5-Phospho-alpha-D-ribose 1-diphosphate + L-Glutamine => 5-Phosphoribosylamine. 5-Phosphoribosylamine + Diphosphate + L-Glutamate <=> L-Glutamine + 5-Phospho-alpha-D-ribose 1-diphosphate + H2O (R01072, EC 2.4.2.14). Catalysed by amidophosphoribosyltransferase: BCS7_14260.
2) 5-Phosphoribosylamine => 5'-Phosphoribosylglycinamide. ATP + 5-Phosphoribosylamine + Glycine <=> ADP + Orthophosphate + 5'-Phosphoribosylglycinamide (R04144, EC 6.3.4.13). Catalysed by phosphoribosylamine---glycine ligase: BCS7_01055.
3) 5'-Phosphoribosylglycinamide => 5'-Phosphoribosyl-N-formylglycinamide. 10-Formyltetrahydrofolate + 5'-Phosphoribosylglycinamide <=> Tetrahydrofolate + 5'-Phosphoribosyl-N-formylglycinamide (R04325, EC 2.1.2.2). Catalysed by phosphoribosylglycinamide formyltransferase 1: purN (BCS7_05835). Alternatively: Formate + ATP + 5'-Phosphoribosylglycinamide <=> ADP + Orthophosphate + 5'-Phosphoribosyl-N-formylglycinamide (R06974, EC 6.3.1.21). Catalysed by phosphoribosylglycinamide formyltransferase 2: BCS7_09185.
4) 5'-Phosphoribosyl-N-formylglycinamide => 2-(Formamido)-N1-(5'-phosphoribosyl)acetamidine. ATP + 5'-Phosphoribosyl-N-formylglycinamide + L-Glutamine + H2O <=> ADP + Orthophosphate + 2-(Formamido)-N1-(5'-phosphoribosyl)acetamidine + L-Glutamate (R04463, EC 6.3.5.3). Catalysed by phosphoribosylformylglycinamidine synthase: BCS7_15465.
5) 2-(Formamido)-N1-(5'-phosphoribosyl)acetamidine => Aminoimidazole ribotide. ATP + 2-(Formamido)-N1-(5'-phosphoribosyl)acetamidine <=> ADP + Orthophosphate + Aminoimidazole ribotide (R04208, EC 6.3.3.1). Catalysed by phosphoribosylformylglycinamidine cyclo-ligase: BCS7_05840.
6) Aminoimidazole ribotide => 5-Carboxyamino-1-(5-phospho-D-ribosyl)imidazole. ATP + Aminoimidazole ribotide + HCO3- <=> ADP + Orthophosphate + 5-Carboxyamino-1-(5-phospho-D-ribosyl)imidazole (R07404, EC 6.3.4.18). Catalysed by 5-(carboxyamino)imidazole ribonucleotide synthase: BCS7_14950.
7) 5-Carboxyamino-1-(5-phospho-D-ribosyl)imidazole <=> 1-(5-Phospho-D-ribosyl)-5-amino-4-imidazolecarboxylate (R07405, EC 5.4.99.18). Catalysed by 5-(carboxyamino)imidazole ribonucleotide mutase: purE (BCS7_14945).
8) 1-(5-Phospho-D-ribosyl)-5-amino-4-imidazolecarboxylate <=> 1-(5'-Phosphoribosyl)-5-amino-4-(N-succinocarboxamide)-imidazole. ATP + 1-(5-Phospho-D-ribosyl)-5-amino-4-imidazolecarboxylate + L-Aspartate <=> ADP + Orthophosphate + 1-(5'-Phosphoribosyl)-5-amino-4-(N-succinocarboxamide)-imidazole (R04591, EC 6.3.2.6). Catalysed by phosphoribosylaminoimidazole-succinocarboxamide synthase: BCS7_05900.
9) 1-(5'-Phosphoribosyl)-5-amino-4-(N-succinocarboxamide)-imidazole <=> 1-(5'-Phosphoribosyl)-5-amino-4-imidazolecarboxamide. 1-(5'-Phosphoribosyl)-5-amino-4-(N-succinocarboxamide)-imidazole <=> Fumarate + 1-(5'-Phosphoribosyl)-5-amino-4-imidazolecarboxamide (R04559, EC 4.3.2.2). Catalysed by adenylosuccinate lyase: BCS7_09640.
10) 1-(5'-Phosphoribosyl)-5-amino-4-imidazolecarboxamide => 1-(5'-Phosphoribosyl)-5-formamido-4-imidazolecarboxamide. 10-Formyltetrahydrofolate + 1-(5'-Phosphoribosyl)-5-amino-4-imidazolecarboxamide <=> Tetrahydrofolate + 1-(5'-Phosphoribosyl)-5-formamido-4-imidazolecarboxamide (R04560, EC 2.1.2.3). Catalysed by phosphoribosylaminoimidazolecarboxamide formyltransferase / IMP cyclohydrolase: purH (BCS7_01060).
11) 1-(5'-Phosphoribosyl)-5-formamido-4-imidazolecarboxamide <=> IMP. IMP + H2O <=> 1-(5'-Phosphoribosyl)-5-formamido-4-imidazolecarboxamide (R01127, EC 3.5.4.10). Catalysed by phosphoribosylaminoimidazolecarboxamide formyltransferase / IMP cyclohydrolase: purH.

Adenine ribonucleotide biosynthesis, IMP => ADP,ATP (module M00049, complete in this genome):
1) IMP => N6-(1,2-Dicarboxyethyl)-AMP. GTP + IMP + L-Aspartate <=> GDP + Orthophosphate + N6-(1,2-Dicarboxyethyl)-AMP (R01135, EC 6.3.4.4). Catalysed by adenylosuccinate synthase: BCS7_18540.
2) N6-(1,2-Dicarboxyethyl)-AMP => AMP. N6-(1,2-Dicarboxyethyl)-AMP <=> Fumarate + AMP (R01083, EC 4.3.2.2). Catalysed by adenylosuccinate lyase: BCS7_09640.
3) AMP <=> ADP. ATP + AMP <=> 2 ADP (R00127, EC 2.7.4.3). Catalysed by adenylate kinase: adk (BCS7_05625).
4) ADP <=> ATP. ATP + NDP <=> ADP + Nucleoside triphosphate (R00331, EC 2.7.4.6). Catalysed by nucleoside-diphosphate kinase: BCS7_15295.

Deoxyribonucleotide biosynthesis, ADP/GDP/CDP/UDP => dATP/dGTP/dCTP/dUTP (module M00053, complete in this genome):
1) ADP => dADP. dADP + Thioredoxin disulfide + H2O <=> Thioredoxin + ADP (R02017, EC 1.17.4.1). Catalysed by ribonucleoside-diphosphate reductase alpha chain: BCS7_05720, BCS7_15885; ribonucleoside-diphosphate reductase beta chain: BCS7_05715, BCS7_15890.
2) dADP <=> dATP. ATP + dADP <=> ADP + dATP (R01137, EC 2.7.4.6). Catalysed by nucleoside-diphosphate kinase: BCS7_15295.
3) New starting compound: GDP => dGDP. dGDP + Thioredoxin disulfide + H2O <=> GDP + Thioredoxin (R02019, EC 1.17.4.1). Catalysed by ribonucleoside-diphosphate reductase alpha chain: BCS7_05720, BCS7_15885; ribonucleoside-diphosphate reductase beta chain: BCS7_05715, BCS7_15890.
4) dGDP <=> dGTP. ATP + dGDP <=> ADP + dGTP (R01857, EC 2.7.4.6). Catalysed by nucleoside-diphosphate kinase: BCS7_15295.
5) New starting compound: CDP => dCDP. dCDP + Thioredoxin disulfide + H2O <=> Thioredoxin + CDP (R02024, EC 1.17.4.1). Catalysed by ribonucleoside-diphosphate reductase alpha chain: BCS7_05720, BCS7_15885; ribonucleoside-diphosphate reductase beta chain: BCS7_05715, BCS7_15890.
6) dCDP => dCTP. ATP + dCDP <=> ADP + dCTP (R02326, EC 2.7.4.6). Catalysed by nucleoside-diphosphate kinase: BCS7_15295.
7) New starting compound: UDP => dUDP. dUDP + Thioredoxin disulfide + H2O <=> Thioredoxin + UDP (R02018, EC 1.17.4.1). Catalysed by ribonucleoside-diphosphate reductase alpha chain: BCS7_05720, BCS7_15885; ribonucleoside-diphosphate reductase beta chain: BCS7_05715, BCS7_15890.
8) dUDP => dUTP. ATP + dUDP <=> ADP + dUTP (R02331, EC 2.7.4.6). Catalysed by nucleoside-diphosphate kinase: BCS7_15295.

Guanine ribonucleotide biosynthesis, IMP => GDP,GTP (module M00050, partly present):
1) IMP => Xanthosine 5'-phosphate. Reaction R01130. No gene is listed for this step.
2) Xanthosine 5'-phosphate => GMP. ATP + Xanthosine 5'-phosphate + Ammonia <=> AMP + Diphosphate + GMP (R01230, EC 6.3.5.2). Catalysed by GMP synthase (glutamine-hydrolysing): BCS7_14035, guaA (BCS7_15220). Alternatively: ATP + Xanthosine 5'-phosphate + L-Glutamine + H2O <=> AMP + Diphosphate + GMP + L-Glutamate (R01231, EC 6.3.5.2). Catalysed by GMP synthase (glutamine-hydrolysing): BCS7_14035, guaA.
3) GMP <=> GDP. ATP + GMP <=> ADP + GDP (R00332, EC 2.7.4.8). Catalysed by guanylate kinase: BCS7_21275.
4) GDP <=> GTP. ATP + GDP <=> ADP + GTP (R00330, EC 2.7.4.6). Catalysed by nucleoside-diphosphate kinase: BCS7_15295.

Adenine ribonucleotide degradation, AMP => Urate (module M00958, partly present):
1) AMP => IMP. Reaction R00181. No gene is listed for this step.
2) IMP => Inosine. IMP + H2O <=> Inosine + Orthophosphate (R01126, EC 3.1.3.5, 3.1.3.-). Catalysed by 5'-nucleotidase / UDP-sugar diphosphatase: ushA (BCS7_05640); GMP/IMP 5'-nucleotidase: BCS7_19430.
3) From the substrate of step 1: AMP => Adenosine. AMP + H2O <=> Adenosine + Orthophosphate (R00183, EC 3.1.3.5). Catalysed by 5'-nucleotidase / UDP-sugar diphosphatase: ushA.
4) Adenosine => Inosine. Adenosine + H2O <=> Inosine + Ammonia (R01560, EC 3.5.4.4). Catalysed by adenosine deaminase: BCS7_10475; purine-nucleoside/S-methyl-5'-thioadenosine phosphorylase / adenosine deaminase: BCS7_15970.
5) Inosine <=> Hypoxanthine. Inosine + Orthophosphate <=> Hypoxanthine + alpha-D-Ribose 1-phosphate (R01863, EC 2.4.2.1). Catalysed by purine-nucleoside phosphorylase: deoD (BCS7_03085); purine-nucleoside/S-methyl-5'-thioadenosine phosphorylase / adenosine deaminase: BCS7_15970; purine/pyrimidine-nucleoside phosphorylase: BCS7_05245.
6) Hypoxanthine => Xanthine. Reaction R01768 or R01769. No gene is listed for this step.
7) Xanthine => Urate. Reaction R02103 or R02107. No gene is listed for this step.

Guanine ribonucleotide degradation, GMP => Urate (module M00959, partly present):
1) GMP => Guanosine. GMP + H2O <=> Guanosine + Orthophosphate (R01227, EC 3.1.3.5, 3.1.3.-). Catalysed by 5'-nucleotidase / UDP-sugar diphosphatase: ushA; GMP/IMP 5'-nucleotidase: BCS7_19430.
2) Guanosine <=> Guanine. Guanosine + Orthophosphate <=> Guanine + alpha-D-Ribose 1-phosphate (R02147, EC 2.4.2.1). Catalysed by purine-nucleoside phosphorylase: deoD; purine-nucleoside/S-methyl-5'-thioadenosine phosphorylase / adenosine deaminase: BCS7_15970; purine/pyrimidine-nucleoside phosphorylase: BCS7_05245.
3) Guanine => Xanthine. Reaction R01676. No gene is listed for this step.
4) Xanthine => Urate. Reaction R02103 or R02107. No gene is listed for this step.

Further reactions:
- D-Ribose 5-phosphate => 5-Phospho-alpha-D-ribose 1-diphosphate. ATP + D-Ribose 5-phosphate <=> AMP + 5-Phospho-alpha-D-ribose 1-diphosphate (R01049, EC 2.7.6.1). Catalysed by ribose-phosphate pyrophosphokinase: BCS7_10810.
- 1-(5'-Phosphoribosyl)-5-amino-4-imidazolecarboxamide <=> 5-Amino-4-imidazolecarboxyamide. 1-(5'-Phosphoribosyl)-5-amino-4-imidazolecarboxamide + Diphosphate <=> 5-Amino-4-imidazolecarboxyamide + 5-Phospho-alpha-D-ribose 1-diphosphate (R04378, EC 2.4.2.7). Catalysed by adenine phosphoribosyltransferase: BCS7_05600.
- AMP => Adenine. AMP + H2O <=> Adenine + D-Ribose 5-phosphate (R00182, EC 3.2.2.4). Catalysed by AMP nucleosidase: BCS7_07160; pyrimidine/purine-5'-nucleotide nucleosidase: BCS7_04950.
- Hypoxanthine => IMP. IMP + Diphosphate <=> Hypoxanthine + 5-Phospho-alpha-D-ribose 1-diphosphate (R01132, EC 2.4.2.8). Catalysed by hypoxanthine phosphoribosyltransferase: BCS7_15840.
- Adenine <=> Deoxyadenosine. Deoxyadenosine + Orthophosphate <=> Adenine + 2-Deoxy-D-ribose 1-phosphate (R02557, EC 2.4.2.1). Catalysed by purine-nucleoside phosphorylase: deoD.
- dAMP <=> dADP. ATP + dAMP <=> ADP + dADP (R01547, EC 2.7.4.3). Catalysed by adenylate kinase: adk.
- dAMP <=> Deoxyadenosine. dAMP + H2O <=> Deoxyadenosine + Orthophosphate (R02088, EC 3.1.3.5, 3.1.3.89). Catalysed by 5'-deoxynucleotidase: BCS7_14170; 5'-nucleotidase / UDP-sugar diphosphatase: ushA.
- Deoxyadenosine => Deoxyinosine. Deoxyadenosine + H2O <=> Deoxyinosine + Ammonia (R02556, EC 3.5.4.4). Catalysed by adenosine deaminase: BCS7_10475.
- Deoxyinosine <=> Hypoxanthine. Deoxyinosine + Orthophosphate <=> Hypoxanthine + 2-Deoxy-D-ribose 1-phosphate (R02748, EC 2.4.2.1). Catalysed by purine-nucleoside phosphorylase: deoD.
- AMP <=> Adenine. AMP + Diphosphate <=> Adenine + 5-Phospho-alpha-D-ribose 1-diphosphate (R00190, EC 2.4.2.7). Catalysed by adenine phosphoribosyltransferase: BCS7_05600.
- Adenosine <=> Adenine. Adenosine + Orthophosphate <=> Adenine + alpha-D-Ribose 1-phosphate (R01561, EC 2.4.2.1). Catalysed by purine-nucleoside phosphorylase: deoD; purine-nucleoside/S-methyl-5'-thioadenosine phosphorylase / adenosine deaminase: BCS7_15970; purine/pyrimidine-nucleoside phosphorylase: BCS7_05245.
- Xanthine => Xanthosine 5'-phosphate. Xanthosine 5'-phosphate + Diphosphate <=> Xanthine + 5-Phospho-alpha-D-ribose 1-diphosphate (R02142, EC 2.4.2.22, 2.4.2.8). Catalysed by hypoxanthine phosphoribosyltransferase: BCS7_15840; xanthine phosphoribosyltransferase: BCS7_16520.
- Xanthosine 5'-phosphate => Xanthosine. Xanthosine 5'-phosphate + H2O <=> Xanthosine + Orthophosphate (R02719, EC 3.1.3.5). Catalysed by 5'-nucleotidase / UDP-sugar diphosphatase: ushA.
- Xanthosine <=> Xanthine. Xanthosine + Orthophosphate <=> Xanthine + alpha-D-Ribose 1-phosphate (R02297, EC 2.4.2.1). Catalysed by purine-nucleoside phosphorylase: deoD; purine/pyrimidine-nucleoside phosphorylase: BCS7_05245.
- Allantoate => (S)-Ureidoglycine. Allantoate + H2O <=> (S)-Ureidoglycine + Ammonia + CO2 (R02423, EC 3.5.3.9). Catalysed by allantoate deiminase: BCS7_16670.
- Oxalureate => Oxamate + Carbamoyl phosphate. Carbamoyl phosphate + Oxamate <=> Orthophosphate + Oxalureate (R02937, EC 2.1.3.5). Catalysed by oxamate carbamoyltransferase: BCS7_16715.
- (S)-Ureidoglycine => Glycine + Oxalureate. (S)-Ureidoglycine + Glyoxylate <=> Glycine + Oxalureate (R10908, EC 2.6.1.112). Catalysed by (S)-ureidoglycine---glyoxylate transaminase: BCS7_16675.
- ATP => AMP. ATP + H2O <=> AMP + Diphosphate (R00087, EC 3.6.1.9). Catalysed by nucleoside triphosphate diphosphatase: mazG (BCS7_17070).
- ATP => 3',5'-Cyclic AMP. ATP <=> 3',5'-Cyclic AMP + Diphosphate (R00089, EC 4.6.1.1). Catalysed by adenylate cyclase, class 1: cyaA (BCS7_19885); adenylate cyclase, class 2: BCS7_07730.
- 3',5'-Cyclic AMP => AMP. 3',5'-Cyclic AMP + H2O <=> AMP (R00191, EC 3.1.4.53). Catalysed by 3',5'-cyclic-AMP phosphodiesterase: BCS7_01635, BCS7_20275.
- ATP => dATP. ATP + Formate <=> dATP + CO2 + H2O (R11634, EC 1.1.98.6). Catalysed by ribonucleoside-triphosphate reductase (formate): BCS7_01915.
- GMP => IMP. IMP + Ammonia + NADP+ <=> GMP + NADPH + H+ (R01134, EC 1.7.1.7). Catalysed by GMP reductase: BCS7_17925.
- Guanine => GMP. GMP + Diphosphate <=> Guanine + 5-Phospho-alpha-D-ribose 1-diphosphate (R01229, EC 2.4.2.22, 2.4.2.8). Catalysed by hypoxanthine phosphoribosyltransferase: BCS7_15840; xanthine phosphoribosyltransferase: BCS7_16520.
- dGTP => dGMP. dGTP + H2O <=> dGMP + Diphosphate (R01855, EC 3.6.1.-). Catalysed by XTP/dITP diphosphohydrolase: BCS7_17400.
- dGMP <=> Deoxyguanosine. dGMP + H2O <=> Deoxyguanosine + Orthophosphate (R01968, EC 3.1.3.5, 3.1.3.89). Catalysed by 5'-deoxynucleotidase: BCS7_14170; 5'-nucleotidase / UDP-sugar diphosphatase: ushA.
- dGMP <=> dGDP. ATP + dGMP <=> ADP + dGDP (R02090, EC 2.7.4.8). Catalysed by guanylate kinase: BCS7_21275.
- N6-Succino-2-amino-2'-deoxyadenylate => dZMP. N6-Succino-2-amino-2'-deoxyadenylate <=> dZMP + Fumarate (R12851, EC 4.3.2.2). Catalysed by adenylosuccinate lyase: BCS7_09640.
- dZMP => dZDP. dZMP + ATP <=> dZDP + ADP (R12852, EC 2.7.4.8). Catalysed by guanylate kinase: BCS7_21275.
- dZDP => dZTP. dZDP + ATP <=> dZTP + ADP (R12853, EC 2.7.4.6). Catalysed by nucleoside-diphosphate kinase: BCS7_15295.
- Deoxyguanosine <=> Guanine. Deoxyguanosine + Orthophosphate <=> Guanine + 2-Deoxy-D-ribose 1-phosphate (R01969, EC 2.4.2.1). Catalysed by purine-nucleoside phosphorylase: deoD.
- dGTP => Deoxyguanosine. dGTP + H2O <=> Deoxyguanosine + Triphosphate (R01856, EC 3.1.5.1). Catalysed by dGTPase: BCS7_15710.
- GTP => GMP. GTP + H2O <=> GMP + Diphosphate (R00426, EC 3.6.1.9). Catalysed by nucleoside triphosphate diphosphatase: mazG.
- GTP => Guanosine 3'-diphosphate 5'-triphosphate. ATP + GTP <=> AMP + Guanosine 3'-diphosphate 5'-triphosphate (R00429, EC 2.7.6.5). Catalysed by GTP pyrophosphokinase: relA (BCS7_17075); GTP diphosphokinase / guanosine-3',5'-bis(diphosphate) 3'-diphosphatase: BCS7_21285.
- Guanosine 3'-diphosphate 5'-triphosphate <=> Guanosine 3',5'-bis(diphosphate). Guanosine 3'-diphosphate 5'-triphosphate + H2O <=> Guanosine 3',5'-bis(diphosphate) + Orthophosphate (R03409, EC 3.6.1.11, 3.6.1.40). Catalysed by exopolyphosphatase / guanosine-5'-triphosphate,3'-diphosphate pyrophosphatase: BCS7_14990, BCS7_20075.
- Guanosine 3',5'-bis(diphosphate) <=> GDP. Guanosine 3',5'-bis(diphosphate) + H2O <=> GDP + Diphosphate (R00336, EC 3.1.7.2). Catalysed by GTP diphosphokinase / guanosine-3',5'-bis(diphosphate) 3'-diphosphatase: BCS7_21285.
- GTP => 3',5'-Cyclic GMP. GTP <=> 3',5'-Cyclic GMP + Diphosphate (R00434, EC 4.6.1.1). Catalysed by adenylate cyclase, class 1: cyaA; adenylate cyclase, class 2: BCS7_07730.
- GTP => dGTP. GTP + Formate <=> dGTP + CO2 + H2O (R11633, EC 1.1.98.6). Catalysed by ribonucleoside-triphosphate reductase (formate): BCS7_01915.
- ITP => IDP. ITP + H2O <=> IDP + Orthophosphate (R00719, EC 3.6.1.73). Catalysed by inosine/xanthosine triphosphatase: yjjX (BCS7_18390).
- IDP <=> ITP. ATP + IDP <=> ADP + ITP (R00722, EC 2.7.4.6). Catalysed by nucleoside-diphosphate kinase: BCS7_15295.
- ITP => IMP. ITP + H2O <=> IMP + Diphosphate (R00720, EC 3.6.1.66). Catalysed by XTP/dITP diphosphohydrolase: BCS7_17400; nucleoside triphosphate diphosphatase: mazG.
- ADP-ribose => D-Ribose 5-phosphate. ADP-ribose + H2O <=> AMP + D-Ribose 5-phosphate (R01054, EC 3.6.1.13, 3.6.1.-). Catalysed by ADP-ribose diphosphatase: nudF (BCS7_01625); ADP compounds hydrolase: nudE (BCS7_19420).
- alpha-D-Ribose 1-phosphate <=> D-Ribose 5-phosphate (R01057, EC 5.4.2.2, 5.4.2.7). Catalysed by phosphoglucomutase: BCS7_06245; phosphopentomutase: BCS7_03080.
- XTP => Xanthosine 5'-phosphate. XTP + H2O <=> Xanthosine 5'-phosphate + Diphosphate (R02720, EC 3.6.1.66). Catalysed by XTP/dITP diphosphohydrolase: BCS7_17400.
- dIDP <=> dITP. ATP + dIDP <=> ADP + dITP (R03530, EC 2.7.4.6). Catalysed by nucleoside-diphosphate kinase: BCS7_15295.
- dITP => 2'-Deoxyinosine 5'-phosphate. dITP + H2O <=> 2'-Deoxyinosine 5'-phosphate + Diphosphate (R03531, EC 3.6.1.66). Catalysed by XTP/dITP diphosphohydrolase: BCS7_17400.
- 2',3'-Cyclic AMP => 3'-AMP. 2',3'-Cyclic AMP + H2O <=> 3'-AMP (R03537, EC 3.1.4.16). Catalysed by 2',3'-cyclic-nucleotide 2'-phosphodiesterase / 3'-nucleotidase: BCS7_00070, cpdB (BCS7_17255).
- 3'-AMP => Adenosine. 3'-AMP + H2O <=> Adenosine + Orthophosphate (R01562, EC 3.1.3.6). Catalysed by 2',3'-cyclic-nucleotide 2'-phosphodiesterase / 3'-nucleotidase: BCS7_00070, cpdB.
- 2',3'-Cyclic GMP => Guanosine 3'-phosphate. 2',3'-Cyclic GMP + H2O <=> Guanosine 3'-phosphate (R05135, EC 3.1.4.16). Catalysed by 2',3'-cyclic-nucleotide 2'-phosphodiesterase / 3'-nucleotidase: BCS7_00070, cpdB.
- Guanosine 3'-phosphate => Guanosine. Guanosine 3'-phosphate + H2O <=> Guanosine + Orthophosphate (R02148, EC 3.1.3.6). Catalysed by 2',3'-cyclic-nucleotide 2'-phosphodiesterase / 3'-nucleotidase: BCS7_00070, cpdB.
- Sulfate => Adenylyl sulfate. ATP + Sulfate <=> Diphosphate + Adenylyl sulfate (R00529, EC 2.7.7.4). Catalysed by sulfate adenylyltransferase subunit 1: cysN (BCS7_16955); sulfate adenylyltransferase subunit 2: BCS7_16960.
- Adenylyl sulfate => 3'-Phosphoadenylyl sulfate. ATP + Adenylyl sulfate <=> ADP + 3'-Phosphoadenylyl sulfate (R00509, EC 2.7.1.25). Catalysed by adenylylsulfate kinase: BCS7_16950.

Modules complete in this genome:
- De novo purine biosynthesis, PRPP + glutamine => IMP (M00048)
- Adenine ribonucleotide biosynthesis, IMP => ADP,ATP (M00049)
- Deoxyribonucleotide biosynthesis, ADP/GDP/CDP/UDP => dATP/dGTP/dCTP/dUTP (M00053)
- PRPP biosynthesis, ribose-5P => PRPP (M00005)
